D-alanine biosynthesis in Noviherbaspirillum galbum

Class: Amino-acid biosynthesis. Proteins placed by automatic annotation (unreviewed entries).

Sub-pathway: D-alanine from L-alanine
Step 1 of 1: alanine racemase (EC 5.1.1.1). Genes: alr (G3574_17275, A0A6B3SY74)
  L-alanine = D-alanine [RHEA:20249]
